Protein biosynthesis > translation elongation > eEF2 mRNA-translocation factor activity > regulatory eEF2 diphthamide-modification > diphthamide synthetase (DPH6)
Aquilegia oxysepala, MapMan bin assignment (PLAZA 5.0)

Identifier: 17.5.2.2.6
Parent bin: Protein biosynthesis > translation elongation > eEF2 mRNA-translocation factor activity > regulatory eEF2 diphthamide-modification

Genes assigned to this bin (1):
- Aqoxy5G00195
